A KEGG organism pathway
Organism: Ailuropoda melanoleuca (giant panda) (Eukaryotes > Animals > Mammals > Carnivora)
Projected from a reference pathway through KEGG orthologs, so not all of it need apply to this organism.

## Genes
PSMD3 (100481540): proteasome (prosome, macropain) 26S subunit, non-ATPase, 3 [K03033]
PSMD12 (100481520): proteasome (prosome, macropain) 26S subunit, non-ATPase, 12 [K03035]
PSMD11 (100463710): 26S proteasome non-ATPase regulatory subunit 11-like [K03036]
PSMD6 (100468057): proteasome (prosome, macropain) 26S subunit, non-ATPase, 6 [K03037]
PSMD7 (100473896): 26S proteasome non-ATPase regulatory subunit 7-like [K03038]
PSMD13 (100467708): 26S proteasome non-ATPase regulatory subunit 13-like [K03039]
PSMD14 (100484033): 26S proteasome non-ATPase regulatory subunit 14-like [K03030]
PSMD8 (100468437): 26S proteasome non-ATPase regulatory subunit 8-like [K03031]
SEM1 (100465742): 26S proteasome complex subunit DSS1-like [K10881]
PSMD2 (100470925): 26S proteasome non-ATPase regulatory subunit 2-like [K03028]
PSMD1 (100465828): 26S proteasome non-ATPase regulatory subunit 1-like [K03032]
PSMC2 (100479952): 26S protease regulatory subunit 7-like [K03061]
PSMC1 (100483435): 26S protease regulatory subunit 4-like [K03062]
PSMC5 (100471784): 26S protease regulatory subunit 8-like [K03066]
PSMC6 (100474244): 26S protease regulatory subunit 10B-like [K03064]
PSMC3 (100476973): proteasome (prosome, macropain) 26S subunit, ATPase, 3 [K03065]
PSMC4 (100469015): 26S protease regulatory subunit 6B-like [K03063]
PSME1 (100476474): proteasome activator complex subunit 1-like [K06696]
PSME2 (100475972): proteasome activator complex subunit 2-like [K06697]
PSME3 (100473794): proteasome activator complex subunit 3-like [K06698]
PSME4 (100481812): proteasome (prosome, macropain) activator subunit 4 [K06699]
PSMA6 (100466744): proteasome subunit alpha type-6-like [K02730; EC 3.4.25.1]
PSMA2 (100466847): proteasome subunit alpha type-2-like [K02726; EC 3.4.25.1]
PSMA4 (100480504): proteasome subunit alpha type-4-like [K02728; EC 3.4.25.1]
PSMA8 (100464969): proteasome subunit alpha type-7-like [K02731; EC 3.4.25.1]
PSMA7 (100472677): proteasome subunit alpha type-7-like [K02731; EC 3.4.25.1]
PSMA5 (100481497): proteasome subunit alpha type-5-like [K02729; EC 3.4.25.1]
PSMA1 (100482015): proteasome subunit alpha type-1-like [K02725; EC 3.4.25.1]
PSMA3 (100468723): proteasome subunit alpha type-3-like [K02727; EC 3.4.25.1]
PSMB6 (100477839): proteasome subunit beta type-6-like [K02738; EC 3.4.25.1]
PSMB7 (100470604): proteasome subunit beta type-7-like [K02739; EC 3.4.25.1]
PSMB3 (100471505): proteasome subunit beta type-3-like [K02735; EC 3.4.25.1]
PSMB2 (100483175): proteasome subunit beta type-2-like [K02734; EC 3.4.25.1]
100470383: proteasome subunit beta type-5-like [K02737; EC 3.4.25.1]
PSMB1 (100482702): proteasome subunit beta type-1-like [K02732; EC 3.4.25.1]
PSMB4 (100477062): proteasome subunit beta type-4-like [K02736; EC 3.4.25.1]
PSMB10 (100468826): proteasome subunit beta type-10-like [K02733; EC 3.4.25.1]
PSMB8 (100477784): proteasome subunit beta type-8-like [K02740; EC 3.4.25.1]
PSMB11 (100474225): proteasome subunit beta type-11-like [K11598; EC 3.4.25.1]
IFNG (100462659): interferon, gamma [K04687]
PSMF1 (100472535): proteasome inhibitor PI31 subunit-like [K06700]
POMP (100469060): proteasome maturation protein-like [K11599]

This pathway is Proteasome - Ailuropoda melanoleuca (giant panda).
KEGG pathway aml03050
Class: Genetic Information Processing > Folding, sorting and degradation

The proteasome is a protein-destroying apparatus involved in many essential cellular functions, such as regulation of cell cycle, cell differentiation, signal transduction pathways, antigen processing for appropriate immune responses, stress signaling, inflammatory responses, and apoptosis. It is capable of degrading a variety of cellular proteins in a rapid and timely fashion and most substrate proteins are modified by ubiquitin before their degradation by the proteasome. The proteasome is a large protein complex consisting of a proteolytic core called the 20S particle and ancillary factors that regulate its activity in various ways. The most common form is the 26S proteasome containing one 20S core particle and two 19S regulatory particles that enable the proteasome to degrade ubiquitinated proteins by an ATP-dependent mechanism. Another form is the immunoproteasome containing two 11S regulatory particles, PA28 alpha and PA28 beta, which are induced by interferon gamma under the conditions of intensified immune response. Other regulatory particles include PA28 gamma and PA200. Although PA28 gamma also belongs to a family of activators of the 20S proteasome, it is localized within the nucleus and forms a homoheptamer. PA28 gamma has been implicated in the regulation of cell cycle progression and apoptosis. PA200 has been identified as a large nuclear protein that stimulates proteasomal hydrolysis of peptides.
